Serine biosynthesis in Aquiluna borgnonia 15G-AUS-rot

Genome GCF_013283855.1 (Actinomycetota); 4 of 4 orthologous groups present.

- SerA, Phosphoglycerate dehydrogenase (COG0111; EC 1.1.1.95): HRU87_RS05190 (WP_173493866.1, 531 aa), HRU87_RS05295 (WP_173493884.1, 306 aa)
- SerC, Phosphoserine aminotransferase (COG1932; EC 2.6.1.52): HRU87_RS01710 (WP_173493243.1, 368 aa)
- SerB, Phosphoserine phosphatase (COG0560; EC 3.1.3.3): HRU87_RS03900 (WP_173493627.1, 210 aa), HRU87_RS06400 (WP_173494081.1, 235 aa)
- GlyA, Glycine/serine hydroxymethyltransferase (COG0112; EC 2.1.2.1): HRU87_RS01095 (WP_173493133.1, 426 aa)
